# Vesicle trafficking > ER export trafficking > Coat protein II (COPII) coatomer machinery > coat protein complex

Organism: Solanum lycopersicum
Source: MapMan bin assignment (PLAZA 5.0)

Vesicle trafficking > ER export trafficking > Coat protein II (COPII) coatomer machinery > coat protein complex > scaffolding component Sec13 (2):
- LOC101257847 (protein transport protein SEC13 homolog B)
- LOC101265789 (protein transport protein SEC13 homolog B)

Vesicle trafficking > ER export trafficking > Coat protein II (COPII) coatomer machinery > coat protein complex > scaffolding component Sec31 (1):
LOC101261454

Vesicle trafficking > ER export trafficking > Coat protein II (COPII) coatomer machinery > coat protein complex > Sec23/24 cargo adaptor subcomplex (7):
- LOC101255494 (protein transport protein SEC23 E)
- LOC101255531 (protein transport protein SEC23 C)
- LOC101253501 (protein transport protein SEC24 B-like)
- LOC101243662 (protein transport protein SEC24 A)
- Solyc05g055690.3
- LOC101254944 (protein transport protein SEC23 E-like)
- LOC101259216 (protein transport protein SEC23 G)

Identifier: 22.1.1.1
Parent bin: Vesicle trafficking > ER export trafficking > Coat protein II (COPII) coatomer machinery
Child terms with annotated genes: Vesicle trafficking > ER export trafficking > Coat protein II (COPII) coatomer machinery > coat protein complex > scaffolding component Sec13 (2); Vesicle trafficking > ER export trafficking > Coat protein II (COPII) coatomer machinery > coat protein complex > scaffolding component Sec31 (1); Vesicle trafficking > ER export trafficking > Coat protein II (COPII) coatomer machinery > coat protein complex > Sec23/24 cargo adaptor subcomplex (7)
